Pathway: Folate transport and metabolism - Conger conger (European conger)
KEGG pathway ccog04981
Organism: Conger conger (European conger) (Eukaryotes > Animals > Fishes > other Teleostei)
The steps and any description are KEGG's general ones. This genome's genes are matched to them by orthology.
Class: Organismal Systems > Digestive system

[Genes]
- dhfr (133141263): dihydrofolate reductase [K00287; EC 1.5.1.3]
- 133140891: betaine-homocysteine S-methyltransferase [K00544; EC 2.1.1.5]
- 133141899: betaine-homocysteine S-methyltransferase [K00544; EC 2.1.1.5]
- 133141995: betaine-homocysteine S-methyltransferase [K00544; EC 2.1.1.5]
- zgc:172121 (133116221): homocysteine S-methyltransferase YbgG isoform X1 [K00547; EC 2.1.1.10]
- mtr (133122300): methionine synthase isoform X1 [K00548; EC 2.1.1.13]
- tyms (133126413): thymidylate synthase [K00560; EC 2.1.1.45]
- shmt2 (133110191): glycine hydroxymethyltransferase [K00600; EC 2.1.2.1]
- shmt1 (133113992): glycine hydroxymethyltransferase [K00600; EC 2.1.2.1]
- fpgs (133105566): folylpolyglutamate synthase [K01930; EC 6.3.2.17]
- mthfs (133131191): 5-formyltetrahydrofolate cyclo-ligase [K01934; EC 6.3.3.2]
- abcc3 (133122882): ATP-binding cassette, subfamily C (CFTR/MRP), member 3 [K05667]
- abcc5 (133108642): ATP-binding cassette, subfamily C (CFTR/MRP), member 5 [K05668]
- wu:fb13g09 (133124126): ATP-binding cassette, subfamily C (CFTR/MRP), member 5 [K05668]
- abcc4 (133116829): ATP-binding cassette, subfamily C (CFTR/MRP), member 4 [K05673]
- 133122149: ATP-binding cassette, subfamily G (WHITE), member 2 [K05681]
- abcg2a (133134894): ATP-binding cassette, subfamily G (WHITE), member 2 [K05681]
- 133134116: solute carrier family 22 member 6-like isoform X1 [K08203]
- folr (133108136): (RefSeq) folate receptor [K13649]
- slco2b1 (133132828): solute carrier organic anion transporter family, member 2B [K14352]
- slc19a1 (133116210): solute carrier family 19 (folate transporter), member 1 [K14609]
- zgc:174356 (133127120): MFS transporter, PCFT/HCP family, solute carrier family 46 (folate transporter), member 1 [K14613]
- slc46a1 (133133021): MFS transporter, PCFT/HCP family, solute carrier family 46 (folate transporter), member 1 [K14613]
- mthfr (133138640): methylenetetrahydrofolate reductase (NADPH) [K25004; EC 1.5.1.53]
